A KEGG organism pathway
Organism: Gordonia jinghuaiqii (Prokaryotes > Bacteria > Actinomycetota > Gordonia)
The steps and any description are KEGG's general ones. This genome's genes are matched to them by orthology.

## Reactions
D-Glucose 1-phosphate => dTDP-glucose. dTTP + D-Glucose 1-phosphate <=> Diphosphate + dTDP-glucose (R02328, EC 2.7.7.24). Catalysed by glucose-1-phosphate thymidylyltransferase: rfbA (H1R19_02455).
dTDP-glucose => dTDP-4-oxo-6-deoxy-D-glucose. dTDP-glucose <=> dTDP-4-oxo-6-deoxy-D-glucose + H2O (R06513, EC 4.2.1.46). Catalysed by dTDP-glucose 4,6-dehydratase: rfbB (H1R19_02450).

Name of this pathway: Acarbose and validamycin biosynthesis - Gordonia jinghuaiqii
KEGG pathway gji00525
Class: Metabolism > Biosynthesis of other secondary metabolites
